A KEGG organism pathway
Organism: Stereum hirsutum (Eukaryotes > Fungi > Basidiomycetes > Agaricomycetes)
Genes are placed on KEGG's reference pathway by orthology. The organism may not use every step.

[Genes]
* STEHIDRAFT_128044: UvrD-helicase-domain-containing protein [K03657; EC 5.6.2.4]
* STEHIDRAFT_99554: hypothetical protein [K10858]
* STEHIDRAFT_161483: DNA mismatch repair protein MutL [K08734]
* STEHIDRAFT_93831: DNA mismatch repair protein Msh6 [K08737]
* STEHIDRAFT_65505: DNA mismatch repair protein [K08735]
* STEHIDRAFT_145410: DNA mismatch repair protein MSH3 [K08736]
* STEHIDRAFT_54062: hypothetical protein [K08739]
* STEHIDRAFT_98859: DNA replication factor

This pathway is Mismatch repair - Stereum hirsutum.
KEGG pathway shs03430
Class: Genetic Information Processing > Replication and repair
